Organism: Allium sativum
Source: MapMan bin assignment (PLAZA 5.0)

Subgroup 1 (8):
Asa5G00756, Asa1G02752, Asa8G00053, Asa4G02447, Asa5G01714, Asa6G06011, Asa2G04920, Asa7G00610

Activating E1 heterodimer (2):
Asa4G04133, Asa4G03146

E2 enzyme (6):
Asa1G00365, Asa7G05934, Asa1G03895, Asa1G03900, Asa4G04458, Asa6G00128

E3 ligase activities (11):
Asa1G03133, Asa2G05217, Asa2G05218, Asa2G05219, Asa6G00192, Asa6G01528, Asa6G01755, Asa7G06323, Asa8G01437, Asa8G01438, Asa8G02703

Chain-forming-ligase E4 enzyme (9):
Asa4G05861, Asa5G00130, Asa5G03390, Asa5G03391, Asa5G03453, Asa6G05994, Asa7G07129, Asa7G07130, Asa7G07131

MapMan bin: Protein homeostasis > ubiquitin-proteasome system > ubiquitin-fold protein conjugation > SUMO conjugation (sumoylation)
Identifier: 19.2.2.2
Parent bin: Protein homeostasis > ubiquitin-proteasome system > ubiquitin-fold protein conjugation
Child terms with annotated genes: Protein homeostasis > ubiquitin-proteasome system > ubiquitin-fold protein conjugation > SUMO conjugation (sumoylation) > ubiquitin-fold protein (SUMO) (8); Protein homeostasis > ubiquitin-proteasome system > ubiquitin-fold protein conjugation > SUMO conjugation (sumoylation) > SUMO activating E1 heterodimer (2); Protein homeostasis > ubiquitin-proteasome system > ubiquitin-fold protein conjugation > SUMO conjugation (sumoylation) > SUMO conjugation E2 enzyme (SCE1) (6); Protein homeostasis > ubiquitin-proteasome system > ubiquitin-fold protein conjugation > SUMO conjugation (sumoylation) > SUMO E3 ligase activities (11); Protein homeostasis > ubiquitin-proteasome system > ubiquitin-fold protein conjugation > SUMO conjugation (sumoylation) > SUMO chain-forming-ligase E4 enzyme (PIAL) (9)
